Tricarboxylic acid cycle in Vibrio mimicus

Class: Carbohydrate metabolism. Proteins placed by automatic annotation (unreviewed entries).

Sub-pathway: isocitrate from oxaloacetate
Step 1 of 2: citrate synthase (unknown stereospecificity) (EC 2.3.3.16); citrate (Si)-synthase (EC 2.3.3.1). Genes: gltA (AL544_009545, A0A1D8S9J0)
  oxaloacetate + acetyl-CoA + H2O = citrate + CoA + H(+) [RHEA:16845]
Step 1 of 2: citrate synthase (unknown stereospecificity) (EC 2.3.3.16); citrate (Si)-synthase (EC 2.3.3.1); 2-methylcitrate synthase (EC 2.3.3.5). Genes: AL544_020140 (A0A2J9V312)
  oxaloacetate + acetyl-CoA + H2O = citrate + CoA + H(+) [RHEA:16845]
  propanoyl-CoA + oxaloacetate + H2O = (2S,3S)-2-methylcitrate + CoA + H(+) [RHEA:23780]
Step 2 of 2: aconitate hydratase (EC 4.2.1.3); 2-methylisocitrate dehydratase (EC 4.2.1.99). Genes: acnB (AL544_016305, A0A2J9V139)
  citrate = D-threo-isocitrate [RHEA:10336]
  (2S,3R)-3-hydroxybutane-1,2,3-tricarboxylate = 2-methyl-cis-aconitate + H2O [RHEA:17941]

Sub-pathway: succinate from succinyl-CoA (ligase route)
Step 1 of 1: succinate--CoA ligase (ADP-forming) (EC 6.2.1.5); succinate--CoA ligase (GDP-forming) (EC 6.2.1.4). Genes: sucC (AL544_009510, A0A1D8S9J7), sucD (AL544_009505, A0A1D8S9K3)
  succinate + ATP + CoA = succinyl-CoA + ADP + phosphate [RHEA:17661]
  GTP + succinate + CoA = succinyl-CoA + GDP + phosphate [RHEA:22120]

Sub-pathway: fumarate from succinate (eukaryal route)
Step 1 of 1: succinate dehydrogenase (EC 1.3.5.1). Genes: AL544_009530 (A0A2J9UXQ5)
  a quinone + succinate = fumarate + a quinol [RHEA:40523]

Sub-pathway: (S)-malate from fumarate
Step 1 of 1: fumarate hydratase (EC 4.2.1.2). Genes: aspA (AL544_006970, A0A2J9UWE2)
  (S)-malate = fumarate + H2O [RHEA:12460]

Not placed at a step:
Other members. Genes: sdhD (AL544_009535, A0A1D8S9I4)
